Sulfur relay system - Streptomyces nojiriensis
KEGG pathway snf04122
Organism: Streptomyces nojiriensis (Prokaryotes > Bacteria > Actinomycetota > Streptomyces)
Projected from a reference pathway through KEGG orthologs, so not all of it need apply to this organism.
Only part of this genome's gene assignments is listed here.
Class: Genetic Information Processing > Folding, sorting and degradation

Interactions and regulation (reference wiring, genes placed by orthology)
nifS/iscS activates sseA/sseB/JYK04_04113 [TST].
cysO_1/cysO_2/JYK04_04116 [moaD] binds moeZ.
cysO_1/cysO_2/JYK04_04116 [moaD] activates moaE1.
nifS/iscS activates moeZ.

Genes
mnmA (JYK04_05870): tRNA-specific 2-thiouridylase MnmA [K00566; EC 2.8.1.13]
JYK04_04113: Putative thiosulfate sulfurtransferase [K01011; EC 2.8.1.1, 2.8.1.2]
sseA (JYK04_05673): 3-mercaptopyruvate sulfurtransferase [K01011; EC 2.8.1.1, 2.8.1.2]
sseB (JYK04_06269): Putative thiosulfate sulfurtransferase SseB [K01011; EC 2.8.1.1, 2.8.1.2]
thiS (JYK04_02792): sulfur carrier protein [K03154]
moaE1 (JYK04_05561): Molybdopterin synthase catalytic subunit 1 [K03635; EC 2.8.1.12]
cysO_1 (JYK04_03504): sulfur-carrier protein [K03636]
cysO_2 (JYK04_04023): sulfur-carrier protein [K03636]
JYK04_04116: sulfur-carrier protein [K03636]
moaC2 (JYK04_03746): Cyclic pyranopterin monophosphate synthase 2 [K03637; EC 4.6.1.17]
moaA2 (JYK04_02493): GTP 3',8-cyclase 2 [K03639; EC 4.1.99.22]
nifS (JYK04_02837): Cysteine desulfurase NifS [K04487; EC 2.8.1.7]
iscS (JYK04_05868): IscS-like cysteine desulfurase [K04487; EC 2.8.1.7]
mec (JYK04_03505): CysO-cysteine peptidase [K21140; EC 3.13.1.6]
moeZ (JYK04_05534): putative adenylyltransferase\/sulfurtransferase MoeZ [K21147; EC 2.7.7.80, 2.7.7.-, 2.8.1.11, 2.8.1.-]
cysM (JYK04_03503): O-phosphoserine sulfhydrylase [K21148; EC 2.5.1.113]
